L-valine degradation in Nocardia vermiculata

Class: Amino-acid degradation. Proteins placed by automatic annotation (unreviewed entries).

Member: 3-hydroxyisobutyrate dehydrogenase (EC 1.1.1.31). Genes: mmsB (HGA08_10460, A0A846XU44)
  3-hydroxy-2-methylpropanoate + NAD(+) = 2-methyl-3-oxopropanoate + NADH + H(+) [RHEA:17681]
